Pathway: Sulfur metabolism - Gigantopelta aegis (peltospirid snail)
KEGG pathway gae00920
Organism: Gigantopelta aegis (peltospirid snail) (Eukaryotes > Animals > other Protostomes > Mollusks)
Genes are placed on KEGG's reference pathway by orthology. The organism may not use every step.
Class: Metabolism > Energy metabolism

[Reactions]
  Sulfate <=> Adenylyl sulfate. ATP + Sulfate <=> Diphosphate + Adenylyl sulfate (R00529, EC 2.7.7.4). Catalysed by 3'-phosphoadenosine 5'-phosphosulfate synthase: 121380177.
  Adenylyl sulfate => 3'-Phosphoadenylyl sulfate. ATP + Adenylyl sulfate <=> ADP + 3'-Phosphoadenylyl sulfate (R00509, EC 2.7.1.25). Catalysed by 3'-phosphoadenosine 5'-phosphosulfate synthase: 121380177.
  O-Acetyl-L-serine + Hydrogen sulfide => L-Cysteine. O-Acetyl-L-serine + Hydrogen sulfide <=> L-Cysteine + Acetate (R00897, EC 2.5.1.47). Catalysed by cysteine synthase: 121390203.
  3'-Phosphoadenylyl sulfate => Adenylyl sulfate. 3'-Phosphoadenylyl sulfate + H2O <=> Adenylyl sulfate + Orthophosphate (R00508, EC 3.1.3.7). Catalysed by 3'(2'), 5'-bisphosphate nucleotidase: 121370891; Golgi-resident PAP phosphatase: 121376250.
  Sulfite => Sulfate. Sulfite + Oxygen + H2O <=> Sulfate + Hydrogen peroxide (R00533, EC 1.8.3.1). Catalysed by sulfite oxidase: 121386968.
  Hydrogen sulfide => S-Sulfanylglutathione. Hydrogen sulfide + Glutathione + Quinone <=> S-Sulfanylglutathione + Hydroquinone (R11929, EC 1.8.5.8). Catalysed by eukaryotic sulfide quinone oxidoreductase: 121373219, 121373313.
  S-Sulfanylglutathione => Sulfite. S-Sulfanylglutathione + Oxygen + H2O <=> Glutathione + Sulfite (R08678, EC 1.13.11.18). Catalysed by sulfur dioxygenase: 121386223.
  Methanethiol => Hydrogen sulfide. Methanethiol + Oxygen + H2O <=> Hydrogen sulfide + Formaldehyde + Hydrogen peroxide (R01851, EC 1.8.3.4). Catalysed by methanethiol oxidase: 121369085.
  Thiosulfate => Sulfite. Thiosulfate + Cyanide ion <=> Sulfite + Thiocyanate (R01931, EC 2.8.1.1). Catalysed by thiosulfate/3-mercaptopyruvate sulfurtransferase: 121371263, 121371264, 121379211, 121379213, 121390993, 121391017.
